Organism: Paenibacillus flagellatus. Proteins placed by automatic annotation (unreviewed entries).

Sub-pathway: sn-glycerol 3-phosphate from glycerol
Step 1 of 1: glycerol kinase (EC 2.7.1.30). Genes: glpK (DLM86_28415, A0A2V5KQ29)
  glycerol + ATP = sn-glycerol 3-phosphate + ADP + H(+) [RHEA:21644]

Sub-pathway: glycerone phosphate from sn-glycerol 3-phosphate (anaerobic route)
Step 1 of 1: glycerol-3-phosphate dehydrogenase (EC 1.1.5.3). Genes: DLM86_28425 (A0A2V5JVQ5)
  a quinone + sn-glycerol 3-phosphate = dihydroxyacetone phosphate + a quinol [RHEA:18977]

Pathway: glycerol degradation via glycerol kinase pathway (polyol metabolism) in Paenibacillus flagellatus.
